PanModel (Yeast-Species-GEMs, pan): Pyruvate metabolism
Organism: Saccharomyces cerevisiae S288C
50 reactions and 45 genes.

- (S)-lactate [cytoplasm] + 2 ferricytochrome c [mitochondrion] => 2 ferrocytochrome c [mitochondrion] + pyruvate [cytoplasm]. (S)-lactate:ferricytochrome-c 2-oxidoreductase (EC 1.1.2.3), encoded by CYC7 [YEL039C] and CYB2 [YML054C].
- ATP + bicarbonate + pyruvate => ADP + H+ + oxaloacetate + phosphate in the cytoplasm. pyruvate carboxylase (EC 6.4.1.1), encoded by PYC2 [YBR218C] or Metschnikowia_borealis@Seq_2711 or Metschnikowia_matae@Seq_1396 or Metschnikowia_matae@Seq_404 or yHMPu5000034631_Martiniozyma_abiesophila@Seq_4191 or yHMPu5000034631_Martiniozyma_abiesophila@Seq_6258 or yHMPu5000034655_Botryozyma_nematodophila@Seq_5483 or yHMPu5000034673_Blastobotrys_nivea@Seq_6066 or yHMPu5000034950_Citeromyces_hawaiiensis@Seq_359 or yHMPu5000034952_Citeromyces_siamensis@Seq_2785 or yHMPu5000035261_Candida_ponderosae@Seq_5303.
- (S)-malate + NAD <=> H+ + NADH + oxaloacetate in the cytoplasm. malate dehydrogenase, cytoplasmic (EC 1.1.1.37), encoded by MDH2 [YOL126C].
- ATP + oxaloacetate => ADP + carbon dioxide + phosphoenolpyruvate in the cytoplasm. phosphoenolpyruvate carboxykinase (EC 4.1.1.49), encoded by PCK1 [YKR097W].
- ADP + H+ + phosphoenolpyruvate => ATP + pyruvate in the cytoplasm. pyruvate kinase (EC 2.7.1.40), encoded by PYK2 [YOR347C].
- acetate + ATP + coenzyme A => acetyl-CoA + AMP + diphosphate in the nucleus. acetyl-CoA synthetase nuclear (EC 6.2.1.1), encoded by ACS1 [YAL054C].
- 2-oxoglutarate + acetyl-CoA + H2O => coenzyme A + H+ + homocitrate in the nucleus. homocitrate synthase (EC 2.3.3.14), encoded by LYS21 [YDL131W].
- acetaldehyde + H2O + NAD => acetate + 2 H+ + NADH in the mitochondrion. aldehyde dehydrogenase (acetylaldehyde, NAD) (EC 1.2.1.5), encoded by ALD5 [YER073W].
- acetate + ATP + coenzyme A => acetyl-CoA + AMP + diphosphate in the mitochondrion. acetyl-CoA synthetase (EC 6.2.1.1), encoded by ACS1 [YAL054C].
- 3-methyl-2-oxobutanoate + acetyl-CoA + H2O => 2-isopropylmalate + coenzyme A + H+ in the mitochondrion. 2-isopropylmalate synthase (EC 2.3.3.13), encoded by LEU4 [YNL104C].
- 2 acetyl-CoA <=> acetoacetyl-CoA + coenzyme A in the mitochondrion. acetyl-CoA C-acetyltransferase (EC 2.3.1.9), encoded by ERG10 [YPL028W].
- acetyl-CoA + ATP + bicarbonate => ADP + H+ + malonyl-CoA + phosphate in the mitochondrion. acetyl-Coa carboxylase (EC 6.3.4.14, 6.4.1.2), encoded by ACC1 [YNR016C].
- acetyl-CoA + H2O => acetate + coenzyme A + H+ in the mitochondrion. acetyl-CoA hydrolase (EC 3.1.2.1), encoded by ACH1 [YBL015W].
- acetate + succinyl-CoA <=> acetyl-CoA + succinate in the mitochondrion. succinyl-CoA:acetate CoA transferase (EC 3.1.2.1), encoded by ACH1 [YBL015W].
- 2-oxoglutarate + acetyl-CoA + H2O => coenzyme A + H+ + homocitrate in the mitochondrion. homocitrate synthase (EC 2.3.3.14), encoded by LYS21 [YDL131W].
- acetaldehyde + H2O + NADP(+) => acetate + 2 H+ + NADPH in the mitochondrion. aldehyde dehydrogenase (acetylaldehyde, NADP) (EC 1.2.1.5), encoded by ALD5 [YER073W].
- H2O + indol-3-ylacetaldehyde + NAD => 2 H+ + indole-3-acetate + NADH in the mitochondrion. aldehyde dehydrogenase (indole-3-acetaldehyde, NAD) (EC 1.2.1.5), encoded by ALD5 [YER073W].
- H2O + indol-3-ylacetaldehyde + NADP(+) => 2 H+ + indole-3-acetate + NADPH in the mitochondrion. aldehyde dehydrogenase (indole-3-acetaldehyde, NADP) (EC 1.2.1.5), encoded by ALD5 [YER073W].
- 4-aminobutanal + H2O + NAD => gamma-aminobutyrate + 2 H+ + NADH in the mitochondrion. Aminobutyraldehyde dehydrogenase (EC 1.2.1.5), encoded by ALD5 [YER073W].
- fumarate + H2O <=> (S)-malate in the mitochondrion. fumarase (EC 4.2.1.2), encoded by FUM1 [YPL262W].
- (S)-malate + NAD <=> H+ + NADH + oxaloacetate in the mitochondrion. malate dehydrogenase (EC 1.1.1.37), encoded by MDH1 [YKL085W].
- (S)-malate + NAD => carbon dioxide + NADH + pyruvate in the mitochondrion. malic enzyme (NAD) (EC 1.1.1.38), encoded by MAE1 [YKL029C].
- coenzyme A + NAD + pyruvate => acetyl-CoA + carbon dioxide + NADH in the mitochondrion. pyruvate dehydrogenase (EC 1.2.4.1, 1.8.1.4, 2.3.1.12), encoded by PDB1 [YBR221C] and PDA1 [YER178W] and LPD1 [YFL018C] and PDX1 [YGR193C] and LAT1 [YNL071W].
- (S)-malate + NADP(+) => carbon dioxide + NADPH + pyruvate in the mitochondrion. malic enzyme (NADP) (EC 1.1.1.38), encoded by MAE1 [YKL029C].
- fumarate + H2O <=> (S)-malate in the cytoplasm. fumarase, cytoplasmic (EC 4.2.1.2), encoded by FUM1 [YPL262W].
- L-glycine + NAD + THF => 5,10-methylenetetrahydrofolate + ammonium + carbon dioxide + NADH in the mitochondrion. glycine cleavage system (EC 1.4.4.2, 1.8.1.4, 2.1.2.10), encoded by GCV3 [YAL044C] and GCV1 [YDR019C] and LPD1 [YFL018C] and GCV2 [YMR189W].
- (R)-S-lactoylglutathione + H2O => (R)-lactate + glutathione + H+ in the mitochondrion. hydroxyacylglutathione hydrolase (EC 3.1.2.6), encoded by GLO4 [YOR040W].
- (R)-lactate + 2 ferricytochrome c => 2 ferrocytochrome c + pyruvate in the mitochondrion. (R)-lactate:ferricytochrome-c 2-oxidoreductase (EC 1.1.2.4, 1.1.99.-), encoded by DLD2 [YDL178W] and CYC7 [YEL039C].
- H+ + methylglyoxal + NADPH => (S)-lactaldehyde + NADP(+) in the cytoplasm. L-lactaldehyde:NADP+ 1-oxidoreductase (EC 1.1.1.-, 1.1.1.21, 1.1.1.265, 1.1.1.283), encoded by GRE3 [YHR104W] or YGL039W.
- acetaldehyde + H2O + NADP(+) => acetate + 2 H+ + NADPH in the cytoplasm. aldehyde dehydrogenase (acetaldehyde, NADP) (EC 1.2.1.4), encoded by ALD5 [YER073W].
- acetate + ATP + coenzyme A => acetyl-CoA + AMP + diphosphate in the cytoplasm. acetyl-CoA synthetase (EC 6.2.1.1), encoded by ACS1 [YAL054C].
- 3-methyl-2-oxobutanoate + acetyl-CoA + H2O => 2-isopropylmalate + coenzyme A + H+ in the cytoplasm. 2-isopropylmalate synthase (EC 2.3.3.13), encoded by LEU4 [YNL104C].
- 2 acetyl-CoA <=> acetoacetyl-CoA + coenzyme A in the cytoplasm. acetyl-CoA C-acetyltransferase (EC 2.3.1.9), encoded by ERG10 [YPL028W].
- acetyl-CoA + ATP + bicarbonate => ADP + H+ + malonyl-CoA + phosphate in the cytoplasm. acetyl-CoA carboxylase, reaction (EC 6.3.4.14), encoded by BPL1 [YDL141W] and ACC1 [YNR016C].
- acetyl-CoA + glyoxylate + H2O => (S)-malate + coenzyme A + H+ in the cytoplasm. malate synthase (EC 2.3.3.9), encoded by MLS1 [YNL117W].
- H2O + indol-3-ylacetaldehyde + NADP(+) => 2 H+ + indole-3-acetate + NADPH in the cytoplasm. aldehyde dehydrogenase (indole-3-acetaldehyde, NADP) (EC 1.2.1.4), encoded by ALD5 [YER073W].
- acetyl-CoA + glyoxylate + H2O => (S)-malate + coenzyme A + H+ in the peroxisome. malate synthase (EC 2.3.3.9), encoded by MLS1 [YNL117W].
- (S)-malate + NAD <=> H+ + NADH + oxaloacetate in the peroxisome. malate dehydrogenase, peroxisomal (EC 1.1.1.37), encoded by MDH3 [YDL078C].
- 5,10-methenyl-THF + H2O => 5-formyltetrahydrofolic acid + H+ in the mitochondrion. tetrahydrofolate aminomethyltransferase (EC 1.4.4.2, 1.8.1.4, 2.1.2.10), encoded by GCV3 [YAL044C] and GCV1 [YDR019C] and LPD1 [YFL018C] and GCV2 [YMR189W].
- (R)-lactate [cytoplasm] + 2 ferricytochrome c [mitochondrion] => 2 ferrocytochrome c [mitochondrion] + pyruvate [cytoplasm]. (R)-lactate:ferricytochrome-c 2-oxidoreductase (EC 1.1.2.4, 1.1.99.-), encoded by (DLD1 [YDL174C] and CYC7 [YEL039C]) or (CYC7 [YEL039C] and DLD2 [YDL178W]).
- H+ + L-glycine + lipoamide => carbon dioxide + S(8)-aminomethyldihydrolipoamide in the mitochondrion. glycine-cleavage complex (lipoamide) (EC 1.4.4.2, 1.8.1.4, 2.1.2.10), encoded by GCV3 [YAL044C] and GCV1 [YDR019C] and LPD1 [YFL018C] and GCV2 [YMR189W].
- S(8)-aminomethyldihydrolipoamide + THF => 5,10-methylenetetrahydrofolate + ammonium + dihydrolipoamide in the mitochondrion. glycine-cleavage system (lipoamide) (EC 1.4.4.2, 1.8.1.4, 2.1.2.10), encoded by GCV3 [YAL044C] and GCV1 [YDR019C] and LPD1 [YFL018C] and GCV2 [YMR189W].
- dihydrolipoamide + NAD => H+ + lipoamide + NADH in the mitochondrion. glycine-cleavage complex (lipoamide) (EC 1.2.4.2, 1.4.4.2, 1.8.1.4, 2.1.2.10, 2.3.1.61), encoded by (GCV3 [YAL044C] and GCV1 [YDR019C] and LPD1 [YFL018C] and GCV2 [YMR189W]) or (KGD2 [YDR148C] and LPD1 [YFL018C] and KGD1 [YIL125W]).
- 2-oxoglutarate + H+ + lipoamide => carbon dioxide + S(8)-succinyldihydrolipoamide in the mitochondrion. oxoglutarate dehydrogenase (lipoamide) (EC 1.2.4.2, 1.8.1.4, 2.3.1.61), encoded by KGD2 [YDR148C] and LPD1 [YFL018C] and KGD1 [YIL125W].
- coenzyme A + S(8)-succinyldihydrolipoamide => dihydrolipoamide + succinyl-CoA in the mitochondrion. oxoglutarate dehydrogenase (dihydrolipoamide S-succinyltransferase) (EC 1.2.4.2, 1.8.1.4, 2.3.1.61), encoded by KGD2 [YDR148C] and LPD1 [YFL018C] and KGD1 [YIL125W].
- H+ + L-glycine + lipoylprotein => carbon dioxide + S(8)-aminomethyldihydrolipoylprotein in the mitochondrion. glycine-cleavage complex (lipoylprotein) (EC 1.4.4.2, 1.8.1.4, 2.1.2.10), encoded by GCV3 [YAL044C] and GCV1 [YDR019C] and LPD1 [YFL018C] and GCV2 [YMR189W].
- S(8)-aminomethyldihydrolipoylprotein + THF => 5,10-methylenetetrahydrofolate + ammonium + dihydrolipoylprotein in the mitochondrion. glycine-cleavage complex (lipoylprotein) (EC 1.4.4.2, 1.8.1.4, 2.1.2.10), encoded by GCV3 [YAL044C] and GCV1 [YDR019C] and LPD1 [YFL018C] and GCV2 [YMR189W].
- dihydrolipoylprotein + NAD => H+ + lipoylprotein + NADH in the mitochondrion. glycine-cleavage complex (lipoylprotein) (EC 1.4.4.2, 1.8.1.4, 2.1.2.10), encoded by GCV3 [YAL044C] and GCV1 [YDR019C] and LPD1 [YFL018C] and GCV2 [YMR189W].
- (R)-S-lactoylglutathione + H2O => (R)-lactate + glutathione + H+ in the cytoplasm. hydroxyacylglutathione hydrolase (EC 3.1.2.6), encoded by GLO4 [YOR040W].
- glutathione + methylglyoxal => (R)-S-lactoylglutathione in the cytoplasm. lactoylglutathione lyase (EC 4.4.1.5), encoded by GLO1 [YML004C].

Genes: DLD1, CYC7, DLD2, CYB2, LEU4, ERG10, ACC1, BPL1, ACH1, ACS1, ALD5, FUM1, GCV3, GCV1, LPD1, GCV2, KGD2, KGD1, LYS21, GLO4, GRE3, YGL039W, GLO1, MDH1, MDH2, MDH3, MLS1, MAE1, PCK1, PYC2, Metschnikowia_borealis@Seq_2711, Metschnikowia_matae@Seq_1396, Metschnikowia_matae@Seq_404, yHMPu5000034631_Martiniozyma_abiesophila@Seq_4191, yHMPu5000034631_Martiniozyma_abiesophila@Seq_6258, yHMPu5000034655_Botryozyma_nematodophila@Seq_5483, yHMPu5000034673_Blastobotrys_nivea@Seq_6066, yHMPu5000034950_Citeromyces_hawaiiensis@Seq_359, yHMPu5000034952_Citeromyces_siamensis@Seq_2785, yHMPu5000035261_Candida_ponderosae@Seq_5303, PDB1, PDA1, PDX1, LAT1, PYK2